A KEGG organism pathway
Organism: Acanthaster planci (crown-of-thorns starfish) (Eukaryotes > Animals > other Deuterostomes > Echinoderms)
The steps and any description are KEGG's general ones. This genome's genes are matched to them by orthology.

Reactions:
- 3-Methyl-2-oxobutanoic acid => L-Valine. L-Valine + 2-Oxoglutarate <=> 3-Methyl-2-oxobutanoic acid + L-Glutamate (R01214, EC 2.6.1.42). Catalysed by branched-chain amino acid aminotransferase: 110975395.
- (S)-3-Methyl-2-oxopentanoic acid => L-Isoleucine. L-Isoleucine + 2-Oxoglutarate <=> (S)-3-Methyl-2-oxopentanoic acid + L-Glutamate (R02199, EC 2.6.1.42). Catalysed by branched-chain amino acid aminotransferase: 110975395.
- L-Threonine => 2-Oxobutanoate. L-Threonine <=> 2-Oxobutanoate + Ammonia (R00996, EC 4.3.1.19). Catalysed by threonine dehydratase: LOC110987217 (110987217); L-serine/L-threonine ammonia-lyase: 110976686.
- L-Leucine <=> 4-Methyl-2-oxopentanoate. L-Leucine + 2-Oxoglutarate <=> 4-Methyl-2-oxopentanoate + L-Glutamate (R01090, EC 2.6.1.42). Catalysed by branched-chain amino acid aminotransferase: 110975395.

Compounds on the reference map, across all species:
Pyruvate; Acetyl-CoA; 2-Oxobutanoate; L-Leucine; 3-Methyl-2-oxobutanoic acid; L-Valine; L-Threonine; 4-Methyl-2-oxopentanoate; L-Isoleucine; (S)-3-Methyl-2-oxopentanoic acid; 2-Methylmaleate; alpha-Isopropylmalate; (R)-2-Methylmalate; 2-Isopropylmaleate; 3-Hydroxy-3-methyl-2-oxobutanoic acid; (2S)-2-Isopropyl-3-oxosuccinate; (R)-2,3-Dihydroxy-3-methylbutanoate; (2R,3S)-3-Isopropylmalate; (S)-2-Aceto-2-hydroxybutanoate; (R)-2,3-Dihydroxy-3-methylpentanoate; (S)-2-Acetolactate; D-erythro-3-Methylmalate; (R)-3-Hydroxy-3-methyl-2-oxopentanoate

The pathway described above: Valine, leucine and isoleucine biosynthesis - Acanthaster planci (crown-of-thorns starfish)
KEGG pathway aplc00290
Class: Metabolism > Amino acid metabolism

Related pathways:
- Glycine, serine and threonine metabolism; Valine, leucine and isoleucine degradation; Pyruvate metabolism
